Lipoprotein biosynthesis (signal peptide cleavage) in Eisenbergiella porci

Class: Protein modification. Proteins placed by automatic annotation (unreviewed entries).

Other members. Genes: lspA (FYJ45_11465, A0A6N7W0V4)
